L-arginine biosynthesis in Thorsellia anophelis DSM 18579

Class: Amino-acid biosynthesis. Proteins placed by automatic annotation (unreviewed entries).

Sub-pathway: L-ornithine from N(2)-acetyl-L-ornithine (linear)
Step 1 of 1: acetylornithine deacetylase (EC 3.5.1.16). Genes: argE (SAMN02583745_00473, A0A1H9Z8U2)
  N(2)-acetyl-L-ornithine + H2O = L-ornithine + acetate [RHEA:15941]

Sub-pathway: N(2)-acetyl-L-ornithine from L-glutamate
Step 1 of 4: amino-acid N-acetyltransferase (EC 2.3.1.1). Genes: argA (SAMN02583745_02393, A0A1I0EID4)
  L-glutamate + acetyl-CoA = N-acetyl-L-glutamate + CoA + H(+) [RHEA:24292]
Step 2 of 4: acetylglutamate kinase (EC 2.7.2.8). Genes: argB (SAMN02583745_00470, A0A1H9Z8J4)
  N-acetyl-L-glutamate + ATP = N-acetyl-L-glutamyl 5-phosphate + ADP [RHEA:14629]
Step 3 of 4: N-acetyl-gamma-glutamyl-phosphate reductase (EC 1.2.1.38). Genes: argC (SAMN02583745_00471, A0A1H9Z8H5)
  N-acetyl-L-glutamate 5-semialdehyde + phosphate + NADP(+) = N-acetyl-L-glutamyl 5-phosphate + NADPH + H(+) [RHEA:21588]
Step 4 of 4: acetylornithine transaminase (EC 2.6.1.11); succinyldiaminopimelate transaminase (EC 2.6.1.17). Genes: argD (SAMN02583745_01425, A0A1I0BZG7)
  N(2)-acetyl-L-ornithine + 2-oxoglutarate = N-acetyl-L-glutamate 5-semialdehyde + L-glutamate [RHEA:18049]
  N-succinyl-(2S,6S)-2,6-diaminopimelate + 2-oxoglutarate = (S)-2-succinylamino-6-oxoheptanedioate + L-glutamate [RHEA:11960]

Sub-pathway: carbamoyl phosphate from bicarbonate
Step 1 of 1: carbamoyl-phosphate synthase (glutamine-hydrolyzing) (EC 6.3.5.5). Genes: carA (SAMN02583745_00753, A0A1H9ZXI2)
  hydrogencarbonate + L-glutamine + 2 ATP + H2O = carbamoyl phosphate + L-glutamate + 2 ADP + phosphate + 2 H(+) [RHEA:18633]
  L-glutamine + H2O = L-glutamate + NH4(+) [RHEA:15889]
Step 1 of 1: carbamoyl-phosphate synthase (glutamine-hydrolyzing) (EC 6.3.5.5); carbamoyl-phosphate synthase (ammonia) (EC 6.3.4.16). Genes: carB (SAMN02583745_00754, A0A1I0A057)
  hydrogencarbonate + L-glutamine + 2 ATP + H2O = carbamoyl phosphate + L-glutamate + 2 ADP + phosphate + 2 H(+) [RHEA:18633]
  hydrogencarbonate + NH4(+) + 2 ATP = carbamoyl phosphate + 2 ADP + phosphate + 2 H(+) [RHEA:18029]

Sub-pathway: L-arginine from L-ornithine and carbamoyl phosphate
Step 2 of 3: argininosuccinate synthase (EC 6.3.4.5). Genes: SAMN02583745_01994 (A0A1I0DHA3)
  L-citrulline + L-aspartate + ATP = 2-(N(omega)-L-arginino)succinate + AMP + diphosphate + H(+) [RHEA:10932]
Step 3 of 3: argininosuccinate lyase (EC 4.3.2.1). Genes: argH (SAMN02583745_00469, A0A1H9Z9R0)
  2-(N(omega)-L-arginino)succinate = fumarate + L-arginine [RHEA:24020]

Not placed at a step:
Other members. Genes: argR (SAMN02583745_02063, A0A1I0DP38)
